Pathway: Nitrogen metabolism - Anaerohalosphaera lusitana
KEGG pathway alus00910
Organism: Anaerohalosphaera lusitana (Prokaryotes > Bacteria > Planctomycetota > Anaerohalosphaera)
Projected from a reference pathway through KEGG orthologs, so not all of it need apply to this organism.
Class: Metabolism > Energy metabolism

The biological process of the nitrogen cycle is a complex interplay among different microorganisms catalyzing different reactions, where nitrogen is found in various oxidation states ranging from +5 in nitrate to -3 in ammonia. The core nitrogen cycle involves four reduction pathways and two oxidation pathways. Nitrogen fixation is the process of reducing atmospheric molecular nitrogen to ammonia, a biologically useful reduced form incorporated into amino acids and other vital compounds. The ability of fixing atmospheric nitrogen by the nitrogenase enzyme complex is present in restricted prokaryotes (diazotrophs). The other reduction pathways are assimilatory nitrate reduction and dissimilatory nitrate reduction both for conversion to ammonia, and denitrification. Denitrification is a respiration in which nitrate or nitrite is reduced as a terminal electron acceptor under low oxygen or anoxic conditions, producing gaseous nitrogen compounds (N2, NO and N2O) to the atmosphere. The two oxidation pathways are nitrification and anaerobic ammonium oxidation (anammox). Nitrification is the oxidation of ammonia (NH3) with oxygen into nitrite followed by the oxidation of nitrite into nitrate. The first step is performed by ammonia-oxidizing microorganisms (e.g., Nitrosomonas and Nitrosococcus) and the second step by nitrite-oxidizing microorganisms (e.g., Nitrobacter). Anammox is a biochemical process of oxidizing ammonium (NH4+) into dinitrogen gas (N2) using nitrite as an electron acceptor. It occurs in the anammoxosome, a membrane bound compartment inside the cytoplasm, of anammox bacteria (e.g., Planctomycetes).

Reactions
- Hydroxylamine => Nitrite. Hydroxylamine + H2O + 4 Ferricytochrome c <=> Nitrite + 4 Ferrocytochrome c + 5 H+ (R10164, EC 1.7.2.6). Catalysed by hydroxylamine dehydrogenase: hao1 (STSP2_00683).
- Ammonia => L-Glutamine. ATP + L-Glutamate + Ammonia <=> ADP + Orthophosphate + L-Glutamine (R00253, EC 6.3.1.2). Catalysed by glutamine synthetase: glnA (STSP2_02433).
- L-Glutamate <=> Ammonia. L-Glutamate + NAD+ + H2O <=> 2-Oxoglutarate + Ammonia + NADH + H+ (R00243, EC 1.4.1.3). Catalysed by glutamate dehydrogenase (NAD(P)+): gdhA_2 (STSP2_01734).
- L-Glutamate <=> Ammonia. L-Glutamate + NADP+ + H2O <=> 2-Oxoglutarate + Ammonia + NADPH + H+ (R00248, EC 1.4.1.13, 1.4.1.3, 1.4.1.4). Catalysed by glutamate dehydrogenase (NAD(P)+): gdhA_2; glutamate dehydrogenase (NADP+): gdhA_1 (STSP2_01733); glutamate synthase (NADPH) large chain: gltB_1 (STSP2_02434); glutamate synthase (NADPH) small chain: gltB_2 (STSP2_02435), gltD (STSP2_02608).
- L-Glutamine => L-Glutamate. 2 L-Glutamate + NADP+ <=> L-Glutamine + 2-Oxoglutarate + NADPH + H+ (R00114, EC 1.4.1.13). Catalysed by glutamate synthase (NADPH) large chain: gltB_1; glutamate synthase (NADPH) small chain: gltB_2, gltD.
- Hydroxylamine => Ammonia. Ammonia + NAD+ + H2O <=> Hydroxylamine + NADH + H+ (R00143, EC 1.7.99.1). Catalysed by hydroxylamine reductase: hcp (STSP2_00855).
- 2-Nitropropane => Nitrite. Ethylnitronate + Oxygen + Reduced FMN <=> Acetaldehyde + Nitrite + FMN + H2O (R00025, EC 1.13.12.16). Catalysed by nitronate monooxygenase: STSP2_00638.
